Protein biosynthesis > aminoacyl-tRNA formation > methionine-tRNA ligase activities > methionine-tRNA ligase
Solanum tuberosum, MapMan bin assignment (Mercator4 v7, UniTato)

Identifier: 17.2.4.2
Parent bin: Protein biosynthesis > aminoacyl-tRNA formation > methionine-tRNA ligase activities

Genes assigned to this bin (1):
- Soltu.DM.06G011920
